Butanoate metabolism in Marinobacter nitratireducens AK21
Subsystem of EMBL GEMs Marinobacter nitratireducens AK21, a genome-scale metabolic model of Marinobacter nitratireducens AK21. It holds 3 reactions and 2 genes.
The model file names no subsystems; reactions are grouped by the subsystem or pathway that their identifiers have in BiGG, VMH, KEGG or MetaCyc, so a group may be only a fragment of its pathway.

1. Acetoin dehydrogenase, EC 1.1.1.303
   NAD+ + R Acetoin => H+ + NADH + Diacetyl  (cytosol)
   Genes: WP_036129042.1

2. Acetoin dehydrogenase
   NADP+ + R Acetoin => H+ + NADPH + Diacetyl  (cytosol)
   Genes: WP_036129042.1

3. HCO3 equilibration reaction, EC 4.2.1.1
   CO2 + H2O <=> H+ + Bicarbonate  (cytosol)
   Genes: WP_036128363.1 (can also be spontaneous)

Genes: WP_036129042.1, WP_036128363.1